Organism: Radiobacillus deserti. Proteins placed by automatic annotation (unreviewed entries).

Sub-pathway: (S)-malate from fumarate
Step 1 of 1: fumarate hydratase (EC 4.2.1.2). Genes: fumC (FN924_05635, A0A516KE90)
  (S)-malate = fumarate + H2O [RHEA:12460]

Sub-pathway: isocitrate from oxaloacetate
Step 1 of 2: citrate synthase (unknown stereospecificity) (EC 2.3.3.16); citrate (Si)-synthase (EC 2.3.3.1). Genes: FN924_01810 (A0A516KCB3), citZ (FN924_11960, A0A516KHI3)
  oxaloacetate + acetyl-CoA + H2O = citrate + CoA + H(+) [RHEA:16845]

Sub-pathway: succinate from succinyl-CoA (ligase route)
Step 1 of 1: succinate--CoA ligase (ADP-forming) (EC 6.2.1.5); succinate--CoA ligase (GDP-forming) (EC 6.2.1.4). Genes: sucC (FN924_08265, A0A516KFH5), sucD (FN924_08270, A0A516KFJ3)
  succinate + ATP + CoA = succinyl-CoA + ADP + phosphate [RHEA:17661]
  GTP + succinate + CoA = succinyl-CoA + GDP + phosphate [RHEA:22120]

Pathway: tricarboxylic acid cycle (carbohydrate metabolism) in Radiobacillus deserti.
